Calm1
Organism: Mus musculus (translated from human by orthology)
Modification: phosphorylation
Evidence: text mining, prediction, high-throughput screens or automatic expansion of pathway diagrams; not curated as such by hand; the effect may be indirect
Protein name: Calmodulin-1

Proteins and sites reported downstream:
Becn1: Ser88 [REACH; PMID 34204710]
Calm1: Tyr100 [REACH; PMID 21236315]
Ctnnb1: Thr332 [REACH; PMID 27438855]; Thr472 [REACH; PMID 27438855]; Ser552 [REACH; PMID 27438855]
Dnm1l: Ser616 [REACH; PMID 25672499, 34728782]; Ser622 [REACH; PMID 25672499, 34728782]; Ser643 [REACH; PMID 33804169]
Eef2: Thr57 [REACH; PMID 22216903, 7548224]
Egfr: Ser1071 [REACH; PMID 23220022]
Grin2b: Ser1303 [REACH, Sparser; PMID 21616075, 22343826]
Hdac4: Ser245 [REACH; PMID 25344550]
Mapt: Ser708 [REACH; PMID 12464279]
Mecp2: Ser421 [REACH; PMID 32944000]; Ser424 [REACH; PMID 32944000]
Myc: Ser62 [Sparser; PMID 31861674]
Myl11: Ser16 [Reactome]
Myl12a: Ser20 [Reactome]
Myl12b: Thr19 [Reactome]; Ser20 [Reactome]
Myl7: Ser23 [Reactome]
Myl9: Ser20 [Reactome]
Nfatc1: Ser235 [NCI-PID; PMID 12021260, 12351631]; Ser239 [NCI-PID; PMID 12021260, 12351631]; Ser247 [NCI-PID; PMID 12021260, 12351631]; Ser271 [NCI-PID; PMID 12021260, 12351631]
Nfatc2: Ser110 [NCI-PID; PMID 11030334, 12021260, 15121840]; Thr116 [NCI-PID; PMID 12021260]; Ser170 [NCI-PID; PMID 12021260]; Ser173 [NCI-PID; PMID 11030334, 12021260, 15121840]; Ser174 [NCI-PID; PMID 11030334, 12021260, 15121840]; Ser176 [NCI-PID; PMID 11030334, 12021260, 15121840]; Ser177 [NCI-PID; PMID 11030334, 12021260, 15121840]; Ser182 [NCI-PID; PMID 11030334, 12021260, 15121840]; Ser215 [NCI-PID; PMID 11030334, 12021260, 15121840]; Ser219 [NCI-PID; PMID 11030334, 12021260, 15121840]; Ser223 [NCI-PID; PMID 11030334, 12021260, 15121840]; Ser270 [NCI-PID; PMID 11030334, 12021260, 15121840]; Ser274 [NCI-PID; PMID 11030334, 12021260, 15121840]; Ser276 [NCI-PID; PMID 11030334, 12021260, 15121840]; Ser282 [NCI-PID; PMID 11030334, 12021260, 15121840]; Ser328 [NCI-PID; PMID 11030334, 12021260, 15121840]
Nos1: Ser847 [REACH; PMID 32590118]
Nos3: Ser632 [NCI-PID; PMID 10376602, 10376603, 10908731, 11978735, 12171920, 16839566]; Ser1176 [REACH; PMID 23284736, 25643147, 26901291]
Pea15: Ser104 [REACH; PMID 11702783, 23543364]; Ser116 [REACH; PMID 11702783, 23543364]
Pln: Ser16 [REACH; PMID 21447388, 24141185]; Thr17 [REACH; PMID 21447388, 29057374, 29488756]
Rchy1: Thr154 [REACH; PMID 17568776]; Ser155 [REACH; PMID 17568776]
Smad2: Thr8 [NCI-PID; PMID 12193595, 9620846]; Thr220 [NCI-PID; PMID 12193595, 9620846]; Ser245 [NCI-PID; PMID 12193595, 9620846]; Ser250 [NCI-PID; PMID 12193595, 9620846]; Ser255 [NCI-PID; PMID 12193595, 9620846]
Th: Ser19 [REACH; PMID 33456492]; Ser40 [REACH; PMID 33456492]
Vim: Ser39 [REACH; PMID 34087674]